Protoporphyrin-IX biosynthesis in Actinomadura verrucosospora

Class: Porphyrin-containing compound metabolism. Proteins placed by automatic annotation (unreviewed entries).

Sub-pathway: 5-aminolevulinate from L-glutamyl-tRNA(Glu)
Step 1 of 2: glutamyl-tRNA reductase (EC 1.2.1.70). Genes: hemA (ACTIVE_4406, A0A7D4A539)
  (S)-4-amino-5-oxopentanoate + tRNA(Glu) + NADP(+) = L-glutamyl-tRNA(Glu) + NADPH + H(+) [RHEA:12344]
Step 2 of 2: glutamate-1-semialdehyde 2,1-aminomutase (EC 5.4.3.8). Genes: hemL (ACTIVE_4400, A0A7D3VTX7)
  (S)-4-amino-5-oxopentanoate = 5-aminolevulinate [RHEA:14265]

Sub-pathway: coproporphyrinogen-III from 5-aminolevulinate
Step 1 of 4: porphobilinogen synthase (EC 4.2.1.24). Genes: ACTIVE_4403 (A0A7D3ZNK2)
  2 5-aminolevulinate = porphobilinogen + 2 H2O + H(+) [RHEA:24064]
Step 4 of 4: uroporphyrinogen decarboxylase (EC 4.1.1.37). Genes: hemE (ACTIVE_2466, A0A7D4AKN5)
  uroporphyrinogen III + 4 H(+) = coproporphyrinogen III + 4 CO2 [RHEA:19865]
